Oma1
Organism: Rattus norvegicus (translated from human by orthology)
Evidence: text mining, prediction, high-throughput screens or automatic expansion of pathway diagrams; not curated as such by hand
Identifier: A0A8I5ZTB5

Text-mined or predicted regulation:
Tp53 (Cellular tumor antigen p53) induces transcription of Oma1 [ExTRI; PMID 22279545]
Transcription factors without a cited paper, each regulates transcription of Oma1: A0A8I5ZMQ8 [ENCODE-proximal, PAZAR, DoRothEA confidence D]; Egr1, Ets1, Foxa1, Foxp1, Hnf4a, Mitf, Tfap2c [PAZAR, DoRothEA confidence D]; Rad21 [ENCODE-proximal]